Pyrimidine metabolism - Serratia sp. AS12
KEGG pathway srs00240
Organism: Serratia sp. AS12 (Prokaryotes > Bacteria > Enterobacteria > Serratia)
Derived from the reference map by orthology, which does not show that the pathway is active here.
Class: Metabolism > Nucleotide metabolism

[De novo pyrimidine biosynthesis, glutamine (+ PRPP) => UMP (module M00051, complete in this genome)]
(1) L-Glutamine => Carbamoyl phosphate. 2 ATP + L-Glutamine + HCO3- + H2O <=> 2 ADP + Orthophosphate + L-Glutamate + Carbamoyl phosphate (R00575, EC 6.3.5.5). Catalysed by carbamoyl-phosphate synthase large subunit: SerAS12_0648; carbamoyl-phosphate synthase small subunit: SerAS12_0647.
(2) Carbamoyl phosphate => N-Carbamoyl-L-aspartate. Carbamoyl phosphate + L-Aspartate <=> Orthophosphate + N-Carbamoyl-L-aspartate (R01397, EC 2.1.3.2). Catalysed by aspartate carbamoyltransferase catalytic subunit: SerAS12_0486; aspartate carbamoyltransferase regulatory subunit: SerAS12_0485.
(3) N-Carbamoyl-L-aspartate <=> (S)-Dihydroorotate. (S)-Dihydroorotate + H2O <=> N-Carbamoyl-L-aspartate (R01993, EC 3.5.2.3). Catalysed by dihydroorotase: SerAS12_1841, SerAS12_4482.
(4) (S)-Dihydroorotate <=> Orotate. (S)-Dihydroorotate + Quinone <=> Orotate + Hydroquinone (R01868, EC 1.3.5.2). Catalysed by dihydroorotate dehydrogenase: SerAS12_1712.
(5) Orotate + 5-Phospho-alpha-D-ribose 1-diphosphate <=> Orotidine 5'-phosphate. Orotidine 5'-phosphate + Diphosphate <=> Orotate + 5-Phospho-alpha-D-ribose 1-diphosphate (R01870, EC 2.4.2.10). Catalysed by orotate phosphoribosyltransferase: SerAS12_4944.
(6) Orotidine 5'-phosphate => UMP. Orotidine 5'-phosphate <=> UMP + CO2 (R00965, EC 4.1.1.23). Catalysed by orotidine-5'-phosphate decarboxylase: SerAS12_2643.

[Pyrimidine deoxyribonucleotide biosynthesis, UDP => dTTP (module M00938, complete in this genome)]
(1) UDP => dUDP. dUDP + Thioredoxin disulfide + H2O <=> Thioredoxin + UDP (R02018, EC 1.17.4.1). Catalysed by ribonucleoside-diphosphate reductase alpha chain: SerAS12_3468, SerAS12_3917; ribonucleoside-diphosphate reductase beta chain: SerAS12_3469, SerAS12_3918.
(2) dUDP <=> dUTP. ATP + dUDP <=> ADP + dUTP (R02331, EC 2.7.4.6). Catalysed by nucleoside-diphosphate kinase: SerAS12_3818.
(3) dUTP => dUMP. dUTP + H2O <=> dUMP + Diphosphate (R02100, EC 3.6.1.23). Catalysed by dUTP diphosphatase: SerAS12_4942.
(4) dUMP => dTMP. dUMP + 5,10-Methylenetetrahydrofolate <=> Dihydrofolate + dTMP (R02101, EC 2.1.1.45). Catalysed by thymidylate synthase: SerAS12_4011.
(5) dTMP => dTDP. ATP + dTMP <=> ADP + dTDP (R02094, EC 2.7.4.9). Catalysed by dTMP kinase: SerAS12_1857.
(6) dTDP <=> dTTP. ATP + dTDP <=> ADP + dTTP (R02093, EC 2.7.4.6). Catalysed by nucleoside-diphosphate kinase: SerAS12_3818.

[Pyrimidine ribonucleotide biosynthesis, UMP => UDP/UTP,CDP/CTP (module M00052, complete in this genome)]
(1) UMP <=> UDP. ATP + UMP <=> ADP + UDP (R00158, EC 2.7.4.22). Catalysed by uridylate kinase: SerAS12_3978.
(2) UDP <=> UTP. ATP + UDP <=> ADP + UTP (R00156, EC 2.7.4.6). Catalysed by nucleoside-diphosphate kinase: SerAS12_3818.
(3) UTP => CTP. ATP + UTP + Ammonia <=> ADP + Orthophosphate + CTP (R00571, EC 6.3.4.2). Catalysed by CTP synthase: SerAS12_0729. Alternatively: ATP + UTP + L-Glutamine + H2O <=> ADP + Orthophosphate + CTP + L-Glutamate (R00573, EC 6.3.4.2). Catalysed by CTP synthase: SerAS12_0729.
(4) CTP <=> CDP. ATP + CDP <=> ADP + CTP (R00570, EC 2.7.4.6). Catalysed by nucleoside-diphosphate kinase: SerAS12_3818.

[Pyrimidine degradation, uracil => 3-hydroxypropanoate (module M00939, complete in this genome)]
(1) Uracil => (Z)-3-Ureidoacrylate peracid. Uracil + Reduced FMN + Oxygen <=> (Z)-3-Ureidoacrylate peracid + FMN (R09936, EC 1.14.99.46). Catalysed by pyrimidine oxygenase: SerAS12_1768; flavin reductase: SerAS12_1764.
(2) (Z)-3-Ureidoacrylate peracid => (Z)-3-Peroxyaminoacrylate. (Z)-3-Ureidoacrylate peracid + H2O <=> (Z)-3-Peroxyaminoacrylate + Carbamate (R09947, EC 3.5.1.110). Catalysed by ureidoacrylate peracid hydrolase: SerAS12_1767.
(3) (Z)-3-Peroxyaminoacrylate <=> Aminoacrylate (R09982). Catalysed by aminoacrylate peracid reductase: SerAS12_1766.
(4) Aminoacrylate => 3-Oxopropanoate. Aminoacrylate + H2O <=> 3-Oxopropanoate + Ammonia (R09983, EC 3.5.1.-). Catalysed by aminoacrylate hydrolase: SerAS12_1765.
(5) 3-Oxopropanoate => 3-Hydroxypropanoate. 3-Hydroxypropanoate + NADP+ <=> 3-Oxopropanoate + NADPH + H+ (R09289, EC 1.1.1.-). Catalysed by 3-hydroxy acid dehydrogenase / malonic semialdehyde reductase: SerAS12_2241.

[Deoxyribonucleotide biosynthesis, ADP/GDP/CDP/UDP => dATP/dGTP/dCTP/dUTP (module M00053, complete in this genome)]
(1) ADP => dADP. dADP + Thioredoxin disulfide + H2O <=> Thioredoxin + ADP (R02017, EC 1.17.4.1). Catalysed by ribonucleoside-diphosphate reductase alpha chain: SerAS12_3468, SerAS12_3917; ribonucleoside-diphosphate reductase beta chain: SerAS12_3469, SerAS12_3918.
(2) dADP => dATP. ATP + dADP <=> ADP + dATP (R01137, EC 2.7.4.6). Catalysed by nucleoside-diphosphate kinase: SerAS12_3818.
(3) New starting compound: GDP => dGDP. dGDP + Thioredoxin disulfide + H2O <=> GDP + Thioredoxin (R02019, EC 1.17.4.1). Catalysed by ribonucleoside-diphosphate reductase alpha chain: SerAS12_3468, SerAS12_3917; ribonucleoside-diphosphate reductase beta chain: SerAS12_3469, SerAS12_3918.
(4) dGDP => dGTP. ATP + dGDP <=> ADP + dGTP (R01857, EC 2.7.4.6). Catalysed by nucleoside-diphosphate kinase: SerAS12_3818.
(5) New starting compound: CDP => dCDP. dCDP + Thioredoxin disulfide + H2O <=> Thioredoxin + CDP (R02024, EC 1.17.4.1). Catalysed by ribonucleoside-diphosphate reductase alpha chain: SerAS12_3468, SerAS12_3917; ribonucleoside-diphosphate reductase beta chain: SerAS12_3469, SerAS12_3918.
(6) dCDP <=> dCTP. ATP + dCDP <=> ADP + dCTP (R02326, EC 2.7.4.6). Catalysed by nucleoside-diphosphate kinase: SerAS12_3818.
(7) New starting compound: UDP => dUDP. Reaction R02018 (SerAS12_3468, SerAS12_3917, SerAS12_3469, SerAS12_3918), as in step 1 of module M00938.
(8) dUDP <=> dUTP. Reaction R02331 (SerAS12_3818), as in step 2 of module M00938.

[Further reactions]
- 3-Ureidopropionate => beta-Alanine. 3-Ureidopropionate + H2O <=> beta-Alanine + CO2 + Ammonia (R00905, EC 3.5.1.6). Catalysed by beta-ureidopropionase / N-carbamoyl-L-amino-acid hydrolase: SerAS12_2560.
- (R)-3-Ureidoisobutyrate => (R)-3-Amino-2-methylpropanoate. (R)-3-Ureidoisobutyrate + H2O <=> (R)-3-Amino-2-methylpropanoate + CO2 + Ammonia (R04666, EC 3.5.1.6). Catalysed by beta-ureidopropionase / N-carbamoyl-L-amino-acid hydrolase: SerAS12_2560.
- Uracil => UMP. UMP + Diphosphate <=> Uracil + 5-Phospho-alpha-D-ribose 1-diphosphate (R00966, EC 2.4.2.9). Catalysed by uracil phosphoribosyltransferase: SerAS12_3731.
- UMP => Uridine. UMP + H2O <=> Uridine + Orthophosphate (R00963, EC 3.1.3.5). Catalysed by 5'-nucleotidase: SerAS12_1196; 5'/3'-nucleotidase: SerAS12_0753; 5'-nucleotidase / UDP-sugar diphosphatase: SerAS12_1075.
- Uridine => UMP. ATP + Uridine <=> ADP + UMP (R00964, EC 2.7.1.48). Catalysed by uridine kinase: SerAS12_1545.
- Uracil <=> Pseudouridine 5'-phosphate. Uracil + D-Ribose 5-phosphate <=> Pseudouridine 5'-phosphate + H2O (R01055, EC 4.2.1.70). Catalysed by pseudouridylate synthase: SerAS12_1926.
- UMP => Uracil. UMP + H2O <=> Uracil + D-Ribose 5-phosphate (R12955, EC 3.2.2.10). Catalysed by pyrimidine/purine-5'-nucleotide nucleosidase: SerAS12_3991.
- Uridine => UMP. UTP + Uridine <=> UDP + UMP (R00967). Catalysed by uridine kinase: SerAS12_1545.
- Uridine => UMP. GTP + Uridine <=> GDP + UMP (R00968, EC 2.7.1.48). Catalysed by uridine kinase: SerAS12_1545.
- Uridine => UMP. ITP + Uridine <=> IDP + UMP (R00970). Catalysed by uridine kinase: SerAS12_1545.
- Uridine => Uracil. Uridine + H2O <=> Uracil + D-Ribose (R01080, EC 3.2.2.3). Catalysed by pyrimidine-specific ribonucleoside hydrolase: SerAS12_1182; inosine/uridine nucleosidase: SerAS12_4503.
- Uridine <=> Uracil. Uridine + Orthophosphate <=> Uracil + alpha-D-Ribose 1-phosphate (R01876, EC 2.4.2.2, 2.4.2.3). Catalysed by uridine phosphorylase: SerAS12_0200; purine/pyrimidine-nucleoside phosphorylase: SerAS12_0948.
- Uridine => UMP. dGTP + Uridine <=> dGDP + UMP (R01880). Catalysed by uridine kinase: SerAS12_1545.
- Uridine => UMP. dTTP + Uridine <=> dTDP + UMP (R02097). Catalysed by uridine kinase: SerAS12_1545.
- Uridine => UMP. dCTP + Uridine <=> dCDP + UMP (R02327). Catalysed by uridine kinase: SerAS12_1545.
- Uridine => UMP. dUTP + Uridine <=> dUDP + UMP (R02332). Catalysed by uridine kinase: SerAS12_1545.
- dUMP => dUDP. ATP + dUMP <=> ADP + dUDP (R02098, EC 2.7.4.9). Catalysed by dTMP kinase: SerAS12_1857.
- dUMP => Deoxyuridine. dUMP + H2O <=> Deoxyuridine + Orthophosphate (R02102, EC 3.1.3.5, 3.1.3.89). Catalysed by 5'-nucleotidase: SerAS12_1196; 5'/3'-nucleotidase: SerAS12_0753; 5'-nucleotidase: SerAS12_3444; 5'-deoxynucleotidase: SerAS12_3510; 5'-nucleotidase / UDP-sugar diphosphatase: SerAS12_1075.
- Deoxyuridine => dUMP. ATP + Deoxyuridine <=> ADP + dUMP (R02099, EC 2.7.1.21). Catalysed by thymidine kinase: SerAS12_2736.
- Deoxyuridine <=> Uracil. Deoxyuridine + Orthophosphate <=> Uracil + 2-Deoxy-D-ribose 1-phosphate (R02484, EC 2.4.2.3, 2.4.2.4). Catalysed by uridine phosphorylase: SerAS12_0200; thymidine phosphorylase: SerAS12_0602.
- dTMP => Thymidine. dTMP + H2O <=> Thymidine + Orthophosphate (R01569, EC 3.1.3.5, 3.1.3.89). Catalysed by 5'-nucleotidase: SerAS12_1196; 5'/3'-nucleotidase: SerAS12_0753; 5'-nucleotidase: SerAS12_3444; 5'-deoxynucleotidase: SerAS12_3510; 5'-nucleotidase / UDP-sugar diphosphatase: SerAS12_1075.
- Thymidine => dTMP. ATP + Thymidine <=> ADP + dTMP (R01567, EC 2.7.1.21). Catalysed by thymidine kinase: SerAS12_2736.
- dTMP => Thymine. dTMP + H2O <=> Thymine + 2-Deoxy-D-ribose 1-phosphate (R12956, EC 3.2.2.10). Catalysed by pyrimidine/purine-5'-nucleotide nucleosidase: SerAS12_3991.
- Thymidine <=> Thymine + 2-Deoxy-D-ribose 1-phosphate. Thymidine + Orthophosphate <=> Thymine + 2-Deoxy-D-ribose 1-phosphate (R01570, EC 2.4.2.2, 2.4.2.4). Catalysed by thymidine phosphorylase: SerAS12_0602; purine/pyrimidine-nucleoside phosphorylase: SerAS12_0948.
- dTTP => dTMP. dTTP + H2O <=> dTMP + Diphosphate (R11323, EC 3.6.1.9, 3.6.1.-). Catalysed by nucleoside triphosphate diphosphatase: SerAS12_0728; nucleoside triphosphate pyrophosphatase: SerAS12_4513.
- Ureidoacrylate => Aminoacrylate + Carbamate. Ureidoacrylate + H2O <=> Aminoacrylate + Carbamate (R09980, EC 3.5.1.110). Catalysed by ureidoacrylate peracid hydrolase: SerAS12_1767.
- UTP => UMP. UTP + H2O <=> UMP + Diphosphate (R00662, EC 3.6.1.9, 3.6.1.-). Catalysed by nucleoside triphosphate diphosphatase: SerAS12_0728; nucleoside triphosphate pyrophosphatase: SerAS12_4513; UTP pyrophosphatase: SerAS12_4420.
- UTP => dUTP. UTP + Formate <=> dUTP + CO2 + H2O (R11635, EC 1.1.98.6). Catalysed by ribonucleoside-triphosphate reductase (formate): SerAS12_0470.
- CTP => CMP. CTP + H2O <=> CMP + Diphosphate (R00515, EC 3.6.1.65, 3.6.1.9, 3.6.1.-). Catalysed by nucleoside triphosphate diphosphatase: SerAS12_0728; nucleoside triphosphate pyrophosphatase: SerAS12_4513; (d)CTP diphosphatase: SerAS12_2748.
- CMP => Cytosine. CMP + H2O <=> Cytosine + D-Ribose 5-phosphate (R00510, EC 3.2.2.10). Catalysed by pyrimidine/purine-5'-nucleotide nucleosidase: SerAS12_3991.
- Cytosine => Uracil. Cytosine + H2O <=> Uracil + Ammonia (R00974, EC 3.5.4.1). Catalysed by cytosine/creatinine deaminase: SerAS12_4687.
- Cytosine <=> Cytidine. Cytidine + Orthophosphate <=> Cytosine + alpha-D-Ribose 1-phosphate (R02296, EC 2.4.2.2). Catalysed by purine/pyrimidine-nucleoside phosphorylase: SerAS12_0948.
- Cytidine => CMP. ATP + Cytidine <=> ADP + CMP (R00513, EC 2.7.1.48). Catalysed by uridine kinase: SerAS12_1545.
- CMP => Cytidine. CMP + H2O <=> Cytidine + Orthophosphate (R00511, EC 3.1.3.5). Catalysed by 5'-nucleotidase: SerAS12_1196; 5'/3'-nucleotidase: SerAS12_0753; 5'-nucleotidase / UDP-sugar diphosphatase: SerAS12_1075.
- Cytidine => CMP. UTP + Cytidine <=> UDP + CMP (R00516). Catalysed by uridine kinase: SerAS12_1545.
- CMP <=> CDP. ATP + CMP <=> ADP + CDP (R00512, EC 2.7.4.25). Catalysed by CMP/dCMP kinase: SerAS12_1679.
- dCTP => dCMP. dCTP + H2O <=> dCMP + Diphosphate (R01668, EC 3.6.1.65). Catalysed by (d)CTP diphosphatase: SerAS12_2748.
- dCMP => Deoxycytidine. dCMP + H2O <=> Deoxycytidine + Orthophosphate (R01664, EC 3.1.3.5, 3.1.3.89). Catalysed by 5'-nucleotidase: SerAS12_1196; 5'/3'-nucleotidase: SerAS12_0753; 5'-nucleotidase: SerAS12_3444; 5'-deoxynucleotidase: SerAS12_3510; 5'-nucleotidase / UDP-sugar diphosphatase: SerAS12_1075.
- dCMP <=> dCDP. ATP + dCMP <=> ADP + dCDP (R01665, EC 2.7.4.25). Catalysed by CMP/dCMP kinase: SerAS12_1679.
- 2'-Deoxy-5-hydroxymethylcytidine-5'-diphosphate => 2'-Deoxy-5-hydroxymethylcytidine-5'-triphosphate. 2'-Deoxy-5-hydroxymethylcytidine-5'-diphosphate + ATP <=> 2'-Deoxy-5-hydroxymethylcytidine-5'-triphosphate + ADP (R00139, EC 2.7.4.6). Catalysed by nucleoside-diphosphate kinase: SerAS12_3818.
- Deoxycytidine => Deoxyuridine. Deoxycytidine + H2O <=> Deoxyuridine + Ammonia (R02485, EC 3.5.4.5). Catalysed by cytidine deaminase: SerAS12_1537.
- dCTP => dUTP. dCTP + H2O <=> dUTP + Ammonia (R02325, EC 3.5.4.13). Catalysed by dCTP deaminase: SerAS12_1546.
- Cytidine => CMP. GTP + Cytidine <=> GDP + CMP (R00517, EC 2.7.1.48). Catalysed by uridine kinase: SerAS12_1545.
- Cytidine => CMP. dATP + Cytidine <=> dADP + CMP (R01548). Catalysed by uridine kinase: SerAS12_1545.
- Cytidine => Uridine. Cytidine + H2O <=> Uridine + Ammonia (R01878, EC 3.5.4.5). Catalysed by cytidine deaminase: SerAS12_1537.
- Cytidine => CMP. dGTP + Cytidine <=> dGDP + CMP (R02091). Catalysed by uridine kinase: SerAS12_1545.
- Cytidine => Cytosine. Cytidine + H2O <=> Cytosine + D-Ribose (R02137, EC 3.2.2.8). Catalysed by pyrimidine-specific ribonucleoside hydrolase: SerAS12_1182.
- Cytidine => CMP. dCTP + Cytidine <=> dCDP + CMP (R02371). Catalysed by uridine kinase: SerAS12_1545.
- Cytidine => CMP. dUTP + Cytidine <=> dUDP + CMP (R02372). Catalysed by uridine kinase: SerAS12_1545.
- CTP => dCTP. CTP + Formate <=> dCTP + CO2 + H2O (R11636, EC 1.1.98.6). Catalysed by ribonucleoside-triphosphate reductase (formate): SerAS12_0470.
- 5-Methylcytosine => Thymine. 5-Methylcytosine + H2O <=> Thymine + Ammonia (R01411, EC 3.5.4.1). Catalysed by cytosine/creatinine deaminase: SerAS12_4687.
- Pseudouridine => Pseudouridine 5'-phosphate. ATP + Pseudouridine <=> ADP + Pseudouridine 5'-phosphate (R03315, EC 2.7.1.83). Catalysed by pseudouridine kinase: SerAS12_1925.
- 2',3'-Cyclic UMP => 3'-UMP. 2',3'-Cyclic UMP + H2O <=> 3'-UMP (R03538, EC 3.1.4.16). Catalysed by 2',3'-cyclic-nucleotide 2'-phosphodiesterase / 3'-nucleotidase: SerAS12_0393, SerAS12_1243.
- 3'-UMP => Uridine. 3'-UMP + H2O <=> Uridine + Orthophosphate (R01877, EC 3.1.3.6). Catalysed by 2',3'-cyclic-nucleotide 2'-phosphodiesterase / 3'-nucleotidase: SerAS12_0393, SerAS12_1243; 5'/3'-nucleotidase: SerAS12_0753.
- 2',3'-Cyclic CMP => 3'-CMP. 2',3'-Cyclic CMP + H2O <=> 3'-CMP (R03929, EC 3.1.4.16). Catalysed by 2',3'-cyclic-nucleotide 2'-phosphodiesterase / 3'-nucleotidase: SerAS12_0393, SerAS12_1243.
- 3'-CMP => Cytidine. 3'-CMP + H2O <=> Cytidine + Orthophosphate (R02370, EC 3.1.3.6). Catalysed by 2',3'-cyclic-nucleotide 2'-phosphodiesterase / 3'-nucleotidase: SerAS12_0393, SerAS12_1243; 5'/3'-nucleotidase: SerAS12_0753.

[Compounds on the reference map, across all species]
UDP; DNA; RNA; CMP; CTP; L-Glutamine; UTP; Urea; beta-Alanine; UMP; Uracil; CDP; 5-Phospho-alpha-D-ribose 1-diphosphate; Carbamoyl phosphate; Thymine; Thymidine; 3-Oxopropanoate; dCMP; Orotate; Uridine; (S)-Dihydroorotate; dTDP; dTMP; dUMP; Cytosine; Malonate; 5,6-Dihydrouracil; N-Carbamoyl-L-aspartate; dCTP; dTTP; dUTP; Cytidine; Deoxyuridine; 2-Deoxy-D-ribose 1-phosphate; dCDP; Barbiturate; Deoxycytidine; 3',5'-Cyclic CMP; 3-Hydroxypropanoate; Orotidine 5'-phosphate; Pseudouridine 5'-phosphate; (R)-3-Amino-2-methylpropanoate; dUDP; 3'-UMP; Carbamate; Pseudouridine; Methylmalonate; 2',3'-Cyclic CMP; 2',3'-Cyclic UMP; 5-Methylcytosine; 3-Ureidopropionate; 5-Hydroxymethyldeoxycytidylate; 5-Methylbarbiturate; 3'-CMP; P1,P4-Bis(5'-uridyl) tetraphosphate; 2'-Deoxy-5-hydroxymethylcytidine-5'-diphosphate; 2'-Deoxy-5-hydroxymethylcytidine-5'-triphosphate; 3-Oxo-3-ureidopropanoate; (Z)-3-Ureidoacrylate peracid; (Z)-3-Peroxyaminoacrylate; Aminoacrylate; Ureidoacrylate; 3-Oxo-3-ureidoisobutyrate; (R)-5,6-Dihydrothymine; (R)-3-Ureidoisobutyrate; 3',5'-Cyclic UMP

[Modules complete in this genome]
- De novo pyrimidine biosynthesis, glutamine (+ PRPP) => UMP (M00051)
- Pyrimidine ribonucleotide biosynthesis, UMP => UDP/UTP,CDP/CTP (M00052)
- Deoxyribonucleotide biosynthesis, ADP/GDP/CDP/UDP => dATP/dGTP/dCTP/dUTP (M00053)
- Pyrimidine deoxyribonucleotide biosynthesis, UDP => dTTP (M00938)
- Pyrimidine degradation, uracil => 3-hydroxypropanoate (M00939)

[Related pathways]
- Pentose phosphate pathway; Arginine biosynthesis; Alanine, aspartate and glutamate metabolism; Valine, leucine and isoleucine degradation; beta-Alanine metabolism
